A KEGG organism pathway
Organism: Lelliottia jeotgali (Prokaryotes > Bacteria > Enterobacteria > Lelliottia)
Projected from a reference pathway through KEGG orthologs, so not all of it need apply to this organism.

[Reactions]
  Acetyl-CoA <=> Acetoacetyl-CoA. 2 Acetyl-CoA <=> CoA + Acetoacetyl-CoA (R00238, EC 2.3.1.9). Catalysed by acetyl-CoA C-acetyltransferase: LJPFL01_3366.
  Succinate <=> Fumarate. Quinone + Succinate <=> Hydroquinone + Fumarate (R02164, EC 1.3.5.1). Catalysed by succinate dehydrogenase flavoprotein subunit: LJPFL01_1280; succinate dehydrogenase iron-sulfur subunit: LJPFL01_1281; succinate dehydrogenase cytochrome b subunit: LJPFL01_1278; succinate dehydrogenase membrane anchor subunit: LJPFL01_1279; succinate dehydrogenase flavoprotein subunit: LJPFL01_0392; succinate dehydrogenase iron-sulfur subunit: LJPFL01_0391; succinate dehydrogenase subunit C: LJPFL01_0390.
  Butanal => Butanoyl-CoA. Butanal + CoA + NAD+ <=> Butanoyl-CoA + NADH + H+ (R01172, EC 1.2.1.10). Catalysed by acetaldehyde dehydrogenase / alcohol dehydrogenase: LJPFL01_2346.
  Crotonoyl-CoA <=> (S)-3-Hydroxybutanoyl-CoA. (S)-3-Hydroxybutanoyl-CoA <=> Crotonoyl-CoA + H2O (R03026, EC 4.2.1.17). Catalysed by enoyl-CoA hydratase: LJPFL01_2005; 3-hydroxyacyl-CoA dehydrogenase / enoyl-CoA hydratase / 3-hydroxybutyryl-CoA epimerase: LJPFL01_2956; 3-hydroxyacyl-CoA dehydrogenase / enoyl-CoA hydratase / 3-hydroxybutyryl-CoA epimerase / enoyl-CoA isomerase: LJPFL01_4065.
  (S)-3-Hydroxybutanoyl-CoA <=> Acetoacetyl-CoA. (S)-3-Hydroxybutanoyl-CoA + NAD+ <=> Acetoacetyl-CoA + NADH + H+ (R01975, EC 1.1.1.35). Catalysed by 3-hydroxyacyl-CoA dehydrogenase / enoyl-CoA hydratase / 3-hydroxybutyryl-CoA epimerase: LJPFL01_2956; 3-hydroxyacyl-CoA dehydrogenase / enoyl-CoA hydratase / 3-hydroxybutyryl-CoA epimerase / enoyl-CoA isomerase: LJPFL01_4065.
  (S)-3-Hydroxybutanoyl-CoA <=> Acetoacetyl-CoA. (S)-3-Hydroxybutanoyl-CoA + NADP+ <=> Acetoacetyl-CoA + NADPH + H+ (R01976, EC 1.1.1.157). Catalysed by 3-hydroxybutyryl-CoA dehydrogenase: LJPFL01_2007.
  (S)-3-Hydroxybutanoyl-CoA <=> (R)-3-Hydroxybutanoyl-CoA (R03276, EC 5.1.2.3). Catalysed by 3-hydroxyacyl-CoA dehydrogenase / enoyl-CoA hydratase / 3-hydroxybutyryl-CoA epimerase: LJPFL01_2956; 3-hydroxyacyl-CoA dehydrogenase / enoyl-CoA hydratase / 3-hydroxybutyryl-CoA epimerase / enoyl-CoA isomerase: LJPFL01_4065.

Name of this pathway: Butanoate metabolism - Lelliottia jeotgali
KEGG pathway lef00650
Class: Metabolism > Carbohydrate metabolism
